Organism: Pseudorhodobacter turbinis S12M18, genome GCF_005234135.1 (Alphaproteobacteria); 1 of 2 orthologous groups of one pathway present.

- AceB, Malate synthase (COG2225; EC 2.3.3.9): EOK75_RS14200 (WP_137194759.1, 717 aa)
  glyoxylate + acetyl-CoA + H2O = (S)-malate + CoA + H(+)
Not found in this genome: AceA (COG2224)

Pathway or system: TCA cycle, glyoxylate bypass.
